Peptidoglycan recycling in Vibrio proteolyticus NBRC 13287

Class: Cell wall biogenesis. Proteins placed by automatic annotation (unreviewed entries).

Member: N-acetylglucosamine kinase (EC 2.7.1.59). Genes: nagK (VPR01S_01_00910, U3B662)
  N-acetyl-D-glucosamine + ATP = N-acetyl-D-glucosamine 6-phosphate + ADP + H(+) [RHEA:17417]
Member: anhydro-N-acetylmuramic acid kinase (EC 2.7.1.170). Genes: anmK (VPR01S_09_00240, U3A1S7)
  1,6-anhydro-N-acetyl-beta-muramate + ATP + H2O = N-acetyl-D-muramate 6-phosphate + ADP + H(+) [RHEA:24952]
Member: N-acetylmuramic acid 6-phosphate etherase (EC 4.2.1.126). Genes: murQ (VPR01S_09_00250, U2ZIQ8), murQ (VPR01S_19_00530, U2ZLY1)
  N-acetyl-D-muramate 6-phosphate + H2O = N-acetyl-D-glucosamine 6-phosphate + (R)-lactate [RHEA:26410]
Member: UDP-N-acetylmuramate L-alanyl-gamma-D-glutamyl-meso-2,6-diaminoheptanedioate ligase (EC 6.3.2.45). Genes: mpl (VPR01S_04_00510, U2ZFH8)
  UDP-N-acetyl-alpha-D-muramate + L-alanyl-gamma-D-glutamyl-meso-2,6-diaminopimelate + ATP = UDP-N-acetyl-alpha-D-muramoyl-L-alanyl-gamma-D-glutamyl-meso-2,6-diaminopimelate + ADP + phosphate + H(+) [RHEA:29563]
Other members. Genes: nagZ (VPR01S_09_00200, U2ZIQ3)
